# Vesicle trafficking > multi-pathway trafficking regulation > clathrin coated vesicle (CCV) machinery > TPLATE cargo co-adaptor complex > component TWD40

Organism: Marchantia polymorpha
Source: MapMan bin assignment (MapMan store resource 538)

Genes assigned to this bin (2):
- mapoly0031s0124
- mapoly0038s0024

Identifier: 22.5.1.7.4
Parent bin: Vesicle trafficking > multi-pathway trafficking regulation > clathrin coated vesicle (CCV) machinery > TPLATE cargo co-adaptor complex
